Organism: Avicennia marina
Source: MapMan bin assignment (PLAZA 5.0)

Genes assigned to this bin (3):
- MSTRG.22163
- MSTRG.8520
- MSTRG.26594

MapMan bin: Chromatin organisation > post-translational histone modification > histone lysine methylation > JmjC group histone demethylase activities > histone demethylase (JMJD6)
Identifier: 12.3.3.8.3
Parent bin: Chromatin organisation > post-translational histone modification > histone lysine methylation > JmjC group histone demethylase activities
